16bestgem Fucus serratus MALE: 3-hydroxypropanoate cycle
Organism: Fucus serratus
5 reactions and 68 genes.

reaction | equation | compartment | EC | gene rule | PMID
(R)-2-Methyl-3-oxopropanoyl-CoA CoA-carbonylmutase | (R)-methylmalonyl-CoA <-> succinyl-CoA | cytosol | - | (F_serratus_M_contig187_5343_1) or (F_serratus_M_contig694_18042_1) or (F_serratus_M_contig170_4532_1) or (F_serratus_M_contig606_16756_1) or (F_serratus_M_contig773_18993_1) or (F_serratus_M_contig607_16771_1) or (F_serratus_M_contig1248_1880_1) or (F_serratus_M_contig544_15613_1) or (F_serratus_M_contig820_19615_1) | -
Propanoyl-CoA:carbon-dioxide ligase (ADP-forming) | ATP + propanoyl-CoA + hydrogencarbonate <-> H+ + (S)-methylmalonyl-CoA + phosphate + ADP | cytosol | - | (F_serratus_M_contig587_16375_1) or (F_serratus_M_contig904_20468_1 and F_serratus_M_contig250_7988_1 and F_serratus_M_contig904_20470_1) or (F_serratus_M_contig301_9783_1) or (F_serratus_M_contig1195_1492_1) or (F_serratus_M_contig3075_9933_1) or (F_serratus_M_contig866_20030_1) or (F_serratus_M_contig407_12593_1 and F_serratus_M_contig407_12592_1) or (F_serratus_M_contig587_16375_1 and F_serratus_M_contig5_14782_1) | -
Carbonic acid hydro-lyase | hydrogencarbonate + H+ <-> CO2 + H2O | cytosol | - | (F_serratus_M_contig7365_18605_1 and F_serratus_M_contig759_18840_1 and F_serratus_M_contig759_18841_1) or (F_serratus_M_contig1007_168_1 and F_serratus_M_contig2867_9202_1 and F_serratus_M_contig1730_4661_1 and F_serratus_M_contig3020_9828_1 and F_serratus_M_contig2452_7805_1 and F_serratus_M_contig4870_14508_1 and F_serratus_M_contig1730_4660_1 and F_serratus_M_contig6498_17453_1 and F_serratus_M_contig1164_1354_1 and F_serratus_M_contig1457_3231_1 and F_serratus_M_contig5189_15197_1) or (F_serratus_M_contig225_7042_1) or (F_serratus_M_contig3611_11544_1) or (F_serratus_M_contig3963_12317_1 and F_serratus_M_contig6820_17880_1 and F_serratus_M_contig2971_9602_1 and F_serratus_M_contig360_11515_1 and F_serratus_M_contig535_15438_1 and F_serratus_M_contig535_15437_1 and F_serratus_M_contig889_20262_1 and F_serratus_M_contig3368_10782_1 and F_serratus_M_contig2971_9601_1 and F_serratus_M_contig2971_9599_1 and F_serratus_M_contig535_15439_1 and F_serratus_M_contig2475_7873_1 and F_serratus_M_contig360_11516_1 and F_serratus_M_contig889_20260_1 and F_serratus_M_contig263_8450_1 and F_serratus_M_contig3027_9836_1 and F_serratus_M_contig225_7038_1 and F_serratus_M_contig225_7042_1 and F_serratus_M_contig889_20261_1 and F_serratus_M_contig2897_9271_1) or (F_serratus_M_contig3963_12317_1 and F_serratus_M_contig6820_17880_1 and F_serratus_M_contig2971_9602_1 and F_serratus_M_contig360_11515_1 and F_serratus_M_contig535_15438_1 and F_serratus_M_contig535_15437_1 and F_serratus_M_contig889_20262_1 and F_serratus_M_contig3368_10782_1 and F_serratus_M_contig2971_9601_1 and F_serratus_M_contig2971_9599_1 and F_serratus_M_contig535_15439_1 and F_serratus_M_contig2475_7873_1 and F_serratus_M_contig360_11516_1 and F_serratus_M_contig889_20260_1 and F_serratus_M_contig263_8450_1 and F_serratus_M_contig3027_9836_1 and F_serratus_M_contig225_7038_1 and F_serratus_M_contig889_20261_1 and F_serratus_M_contig2897_9271_1) or (F_serratus_M_contig277_8905_1) or (F_serratus_M_contig759_18841_1 and F_serratus_M_contig759_18840_1 and F_serratus_M_contig7365_18605_1 and F_serratus_M_contig3611_11544_1) or (F_serratus_M_contig3963_12317_1) or (F_serratus_M_contig263_8450_1 and F_serratus_M_contig535_15438_1 and F_serratus_M_contig535_15437_1 and F_serratus_M_contig6820_17880_1 and F_serratus_M_contig535_15439_1) or (F_serratus_M_contig759_18840_1) or (F_serratus_M_contig889_20262_1) or (F_serratus_M_contig360_11515_1 and F_serratus_M_contig2971_9601_1 and F_serratus_M_contig3027_9836_1 and F_serratus_M_contig889_20261_1 and F_serratus_M_contig2475_7873_1) or (F_serratus_M_contig2971_9602_1 and F_serratus_M_contig3368_10782_1 and F_serratus_M_contig2971_9599_1 and F_serratus_M_contig360_11516_1 and F_serratus_M_contig889_20260_1 and F_serratus_M_contig2897_9271_1) or (F_serratus_M_contig2867_9202_1 and F_serratus_M_contig3020_9828_1) or (F_serratus_M_contig225_7038_1) or (F_serratus_M_contig2452_7805_1 and F_serratus_M_contig1730_4660_1 and F_serratus_M_contig4870_14508_1 and F_serratus_M_contig1164_1354_1 and F_serratus_M_contig1457_3231_1 and F_serratus_M_contig5189_15197_1) or (F_serratus_M_contig759_18841_1) or (F_serratus_M_contig468_14073_1) | -
biotin carboxylase | hydrogencarbonate + a [biotin carboxyl-carrier-protein dimer]-N6-biotinyl-L-lysine + ATP -> phosphate + a [carboxyl-carrier protein dimer]-N6-carboxybiotinyl-L-lysine + ADP + H+ | cytosol | - | (F_serratus_M_contig103_338_1) or (F_serratus_M_contig103_337_1) or (F_serratus_M_contig757_18824_1) or (F_serratus_M_contig115_1265_1) or (F_serratus_M_contig103_336_1) or (F_serratus_M_contig462_13973_1) or (F_serratus_M_contig5_14782_1) or (F_serratus_M_contig103_338_1 and F_serratus_M_contig103_336_1 and F_serratus_M_contig103_337_1 and F_serratus_M_contig115_1266_1 and F_serratus_M_contig115_1265_1) or (F_serratus_M_contig587_16375_1) or (F_serratus_M_contig1622_4120_1) or (F_serratus_M_contig261_8399_1) or (F_serratus_M_contig115_1266_1 and F_serratus_M_contig103_336_1 and F_serratus_M_contig115_1265_1 and F_serratus_M_contig103_338_1) or (F_serratus_M_contig115_1266_1 and F_serratus_M_contig115_1265_1) | -
RXN0-5055 | acetyl-CoA + a [carboxyl-carrier protein dimer]-N6-carboxybiotinyl-L-lysine -> malonyl-CoA + a [biotin carboxyl-carrier-protein dimer]-N6-biotinyl-L-lysine | cytosol | - | (F_serratus_M_contig103_338_1) or (F_serratus_M_contig462_13973_1) or (F_serratus_M_contig301_9783_1) or (F_serratus_M_contig103_336_1) or (F_serratus_M_contig757_18824_1) or (F_serratus_M_contig1195_1492_1) or (F_serratus_M_contig5185_15177_1) or (F_serratus_M_contig115_1265_1) or (F_serratus_M_contig4151_12830_1) or (F_serratus_M_contig904_20468_1 and F_serratus_M_contig250_7988_1 and F_serratus_M_contig904_20470_1) or (F_serratus_M_contig115_1266_1 and F_serratus_M_contig103_336_1 and F_serratus_M_contig115_1265_1 and F_serratus_M_contig103_338_1) or (F_serratus_M_contig407_12593_1 and F_serratus_M_contig407_12592_1) or (F_serratus_M_contig115_1266_1 and F_serratus_M_contig115_1265_1) or (F_serratus_M_contig866_20030_1) or (F_serratus_M_contig103_337_1) or (F_serratus_M_contig103_338_1 and F_serratus_M_contig103_336_1 and F_serratus_M_contig103_337_1 and F_serratus_M_contig115_1266_1 and F_serratus_M_contig115_1265_1) or (F_serratus_M_contig3075_9933_1) | -